Cofactor and Prosthetic Group Biosynthesis in Anaplasma marginale str Florida
Subsystem of EMBL GEMs Anaplasma marginale str Florida, a genome-scale metabolic model of Anaplasma marginale str Florida. It holds 91 reactions and 65 genes.
The model file names no subsystems; reactions are grouped by the subsystem or pathway that their identifiers have in BiGG, VMH, KEGG or MetaCyc, so a group may be only a fragment of its pathway.

1. 4-amino-2-methyl-5-phosphomethylpyrimidine synthetase (AMPMS)
   5-amino-1-(5-phospho-D-ribosyl)imidazole + H2O -> 4-Amino-2-methyl-5-phosphomethylpyrimidine + 2 Formate + 4 H+  (cytosol)
   Genes: WP_012658904.1

2. Phosphomethylpyrimidine kinase (PMPK), EC 2.7.4.7
   4-Amino-2-methyl-5-phosphomethylpyrimidine + ATP -> 2-Methyl-4-amino-5-hydroxymethylpyrimidine diphosphate + ADP  (cytosol)
   Genes: WP_010267211.1

3. Thiamine-phosphate diphosphorylase (TMPPP), EC 2.5.1.3
   2-Methyl-4-amino-5-hydroxymethylpyrimidine diphosphate + 4-Methyl-5-(2-phosphoethyl)-thiazole + H+ -> Diphosphate + Thiamin monophosphate  (cytosol)
   Genes: WP_010267211.1 or WP_010267240.1

4. Thiamine-phosphate kinase (TMPK), EC 2.7.4.16
   ATP + Thiamin monophosphate -> ADP + Thiamine diphosphate  (cytosol)
   Genes: WP_010269906.1

5. Acidphosphatase (THMDP), EC 3.1.3.2
   2 H2O + Thiamine diphosphate -> H+ + 2 Phosphate + Thiamin  (cytosol)

6. 4-amino-2-methyl-5-phosphomethylpyrimidine synthetase (AMPMS2)
   5-amino-1-(5-phospho-D-ribosyl)imidazole + H2O + NAD+ -> 4-Amino-2-methyl-5-phosphomethylpyrimidine + 2 Formate + 3 H+ + NADH  (cytosol)
   Genes: WP_012658904.1

7. Aspartate 1-decarboxylase (ASP1DC), EC 4.1.1.15
   L-Aspartate + H+ -> Beta-Alanine + CO2  (cytosol)

8. Pantothenate synthase (PANTS), EC 6.3.2.1
   Beta-Alanine + ATP + (R)-Pantoate -> AMP + H+ + (R)-Pantothenate + Diphosphate  (cytosol)
   Genes: WP_012659092.1

9. Pantothenate kinase (PNTK), EC 2.7.1.33
   ATP + (R)-Pantothenate -> D-4'-Phosphopantothenate + ADP + H+  (cytosol)
   Genes: WP_010267198.1

10. Phosphopantothenate-cysteine ligase (PPNCL2), EC 6.3.2.5
   D-4'-Phosphopantothenate + CTP + L-Cysteine -> N-((R)-4-Phosphopantothenoyl)-L-cysteine + CMP + H+ + Diphosphate  (cytosol)
   Genes: WP_010268175.1 or WP_010269053.1

11. Phosphopantothenoylcysteine decarboxylase (PPCDC), EC 4.1.1.36
   N-((R)-4-Phosphopantothenoyl)-L-cysteine + H+ -> CO2 + Pantetheine 4'-phosphate  (cytosol)
   Genes: WP_010268175.1 or WP_010269053.1

12. Pantetheine-phosphate adenylyltransferase (PTPATi), EC 2.7.7.3
   ATP + H+ + Pantetheine 4'-phosphate -> Dephospho-CoA + Diphosphate  (cytosol)
   Genes: WP_010264198.1

13. Dephospho-CoA kinase (DPCOAK), EC 2.7.1.24
   ATP + Dephospho-CoA -> ADP + CoA + H+  (cytosol)

14. L-aspartate oxidase (ASPO6), EC 1.4.3.16
   L-Aspartate + O2 -> H+ + Hydrogen peroxide + Iminoaspartate  (cytosol)

15. Quinolinate synthase (QULNS), EC 2.5.1.72
   Dihydroxyacetone phosphate + Iminoaspartate -> 2 H2O + Phosphate + Quinolinate  (cytosol)
   Genes: WP_010269024.1

16. Nicotinate-nucleotide diphosphorylase (carboxylating) (NNDPR), EC 2.4.2.19
   2 H+ + 5-Phospho-alpha-D-ribose 1-diphosphate + Quinolinate -> CO2 + Nicotinate D-ribonucleotide + Diphosphate  (cytosol)
   Genes: WP_010268995.1

17. Biotin synthase (ala-L producing) (BTS2)
   L-Cysteine + Dethiobiotin -> L-Alanine + Biotin + 2 H+  (cytosol)
   Genes: WP_010265738.1

18. Biotin synthase (BTS3r), EC 2.8.1.6
   Dethiobiotin + 2 Sulfur <-> Biotin + Hydrogen sulfide  (cytosol)

19. Biotin synthase (BTS4), EC 2.8.1.6
   S-Adenosyl-L-methionine + Dethiobiotin + Sulfur -> Biotin + 5'-Deoxyadenosine + H+ + L-Methionine  (cytosol)
   Genes: WP_010265738.1

20. 5'-deoxyadenosine nuclosidase (5DOAN)
   5'-Deoxyadenosine + H2O -> 5'-deoxyribose + Adenine  (cytosol)

21. Chorismate pyruvate lyase (CHRPL), EC 4.1.3.40
   Chorismate -> 4-Hydroxybenzoate + Pyruvate  (cytosol)

22. Hydroxybenzoate octaprenyltransferase (HBZOPT), EC 2.5.1.39
   4-Hydroxybenzoate + All-trans-Octaprenyl diphosphate -> 3-Octaprenyl-4-hydroxybenzoate + Diphosphate  (cytosol)
   Genes: WP_012659036.1

23. Octaprenyl-hydroxybenzoate decarboxylase (OPHBDC), EC 4.1.1.98
   3-Octaprenyl-4-hydroxybenzoate + H+ -> 2-Octaprenylphenol + CO2  (cytosol)
   Genes: WP_010268916.1 or WP_012658963.1 or (WP_010268916.1 and WP_012658963.1)

24. 2-Octaprenylphenol hydroxylase (OPHHX)
   2-Octaprenylphenol + 0.5 O2 -> 2-Octaprenyl-6-hydroxyphenol  (cytosol)
   Genes: WP_010263403.1

25. 1-deoxy-D-xylulose 5-phosphate synthase (DXPS), EC 2.2.1.7
   Glyceraldehyde 3-phosphate + H+ + Pyruvate -> CO2 + 1-deoxy-D-xylulose 5-phosphate  (cytosol)

26. 1-deoxy-D-xylulose reductoisomerase (DXPRIi), EC 1.1.1.267
   1-deoxy-D-xylulose 5-phosphate + H+ + NADPH -> 2-C-methyl-D-erythritol 4-phosphate + NADP+  (cytosol)
   Genes: WP_010264810.1

27. 2-C-methyl-D-erythritol 4-phosphate cytidylyltransferase (MEPCT), EC 2.7.7.60
   2-C-methyl-D-erythritol 4-phosphate + CTP + H+ -> 4-(cytidine 5'-diphospho)-2-C-methyl-D-erythritol + Diphosphate  (cytosol)
   Genes: WP_010269128.1

28. 4-(cytidine 5'-diphospho)-2-C-methyl-D-erythritol kinase (CDPMEK), EC 2.7.1.148
   4-(cytidine 5'-diphospho)-2-C-methyl-D-erythritol + ATP -> 2-phospho-4-(cytidine 5'-diphospho)-2-C-methyl-D-erythritol + ADP + H+  (cytosol)
   Genes: WP_010264148.1

29. 2-C-methyl-D-erythritol 2,4-cyclodiphosphate synthase (MECDPS), EC 4.6.1.12
   2-phospho-4-(cytidine 5'-diphospho)-2-C-methyl-D-erythritol -> 2-C-methyl-D-erythritol 2,4-cyclodiphosphate + CMP  (cytosol)
   Genes: WP_012659161.1

30. 2C-methyl-D-erythritol 2,4 cyclodiphosphate dehydratase (MECDPDH2)
   2-C-methyl-D-erythritol 2,4-cyclodiphosphate + NADH -> 1-hydroxy-2-methyl-2-(E)-butenyl 4-diphosphate + H2O + NAD+  (cytosol)
   Genes: WP_010267785.1

31. 1-hydroxy-2-methyl-2-(E)-butenyl 4-diphosphate reductase (dmpp) (DMPPS), EC 1.17.1.2
   H+ + 1-hydroxy-2-methyl-2-(E)-butenyl 4-diphosphate + NADH -> Dimethylallyl diphosphate + H2O + NAD+  (cytosol)
   Genes: WP_010268120.1 or WP_012659008.1

32. Dimethylallyltranstransferase (DMATT), EC 2.5.1.1
   Dimethylallyl diphosphate + Isopentenyl diphosphate -> Geranyl diphosphate + Diphosphate  (cytosol)
   Genes: WP_010265142.1 or WP_010268795.1

33. Geranyltranstransferase (GRTT), EC 2.5.1.10
   Geranyl diphosphate + Isopentenyl diphosphate -> Farnesyl diphosphate + Diphosphate  (cytosol)
   Genes: WP_010265142.1 or WP_010268795.1

34. Heme O synthase (HEMEOS), EC 2.5.1.-
   Farnesyl diphosphate + H2O + Protoheme -> Heme O + Diphosphate  (cytosol)
   Genes: WP_010265801.1

35. Octaprenyl pyrophosphate synthase (OCTDPS), EC 2.5.1.90
   Farnesyl diphosphate + 5 Isopentenyl diphosphate -> All-trans-Octaprenyl diphosphate + 5 Diphosphate  (cytosol)
   Genes: WP_010268795.1

36. 1,4-dihydroxy-2-naphthoate octaprenyltransferase (DHNAOT4), EC 2.5.1.74
   1,4-Dihydroxy-2-naphthoate + H+ + All-trans-Octaprenyl diphosphate -> 2-Demethylmenaquinol 8 + CO2 + Diphosphate  (cytosol)

37. S-adenosylmethione:2-demthylmenaquinole methyltransferase (menaquinone 8) (AMMQLT8), EC 2.1.1.163
   2-Demethylmenaquinol 8 + S-Adenosyl-L-methionine -> S-Adenosyl-L-homocysteine + H+ + Menaquinol 8  (cytosol)
   Genes: WP_010270498.1

38. Undecaprenyl diphosphate synthase (UDCPDPS), EC 2.5.1, 2.5.1.31, 2.5.1.
   Farnesyl diphosphate + 8 Isopentenyl diphosphate -> 8 Diphosphate + Undecaprenyl diphosphate  (cytosol)
   Genes: WP_010262757.1

39. 1-hydroxy-2-methyl-2-(E)-butenyl 4-diphosphate reductase (ipdp) (IPDPS), EC 1.17.1.2
   H+ + 1-hydroxy-2-methyl-2-(E)-butenyl 4-diphosphate + NADH -> H2O + Isopentenyl diphosphate + NAD+  (cytosol)
   Genes: WP_010268120.1 or WP_012659008.1

40. Pyridoxine 5'-phosphate synthase (PDX5PS)
   1-deoxy-D-xylulose 5-phosphate + NAD+ + O-Phospho-4-hydroxy-L-threonine -> CO2 + H+ + 2 H2O + NADH + Pyridoxine 5'-phosphate + Phosphate  (cytosol)

41. Pyridoxine 5'-phosphate oxidase (PDX5POi), EC 1.4.3.5
   O2 + Pyridoxine 5'-phosphate -> Hydrogen peroxide + Pyridoxal 5'-phosphate  (cytosol)
   Genes: WP_010264174.1 or WP_010267203.1

42. D-alanine transaminase (ALATA_D2)
   D-Alanine + Pyridoxal 5'-phosphate -> Pyridoxamine 5'-phosphate + Pyruvate  (cytosol)

43. Pyridoxamine 5'-phosphate oxidase (PYAM5PO), EC 1.4.3.5
   H2O + O2 + Pyridoxamine 5'-phosphate -> Hydrogen peroxide + Ammonium + Pyridoxal 5'-phosphate  (cytosol)
   Genes: WP_010264174.1 or WP_010267203.1

44. Thiazole phosphate synthesis (THZPSN)
   ATP + L-Cysteine + 1-deoxy-D-xylulose 5-phosphate + L-Tyrosine -> 4-Methyl-5-(2-phosphoethyl)-thiazole + L-Alanine + AMP + CO2 + H+ + H2O + Diphosphate + 4-Hydroxy-benzyl alcohol  (cytosol)
   Genes: WP_010265150.1 or WP_010269906.1 or WP_011114089.1

45. 3,4-Dihydroxy-2-butanone-4-phosphate synthase (DB4PS), EC 4.1.99.12
   D-Ribulose 5-phosphate -> 3,4-dihydroxy-2-butanone 4-phosphate + Formate + H+  (cytosol)
   Genes: WP_010266584.1 or WP_011114615.1

46. Riboflavin synthase (RBFSa), EC 2.5.1.78
   4-(1-D-Ribitylamino)-5-aminouracil + 3,4-dihydroxy-2-butanone 4-phosphate -> 6,7-Dimethyl-8-(1-D-ribityl)lumazine + 2 H2O + Phosphate  (cytosol)
   Genes: WP_010264055.1 or (WP_010262718.1 and WP_010264055.1)

47. Riboflavin synthase (RBFSb), EC 2.5.1.9
   2 6,7-Dimethyl-8-(1-D-ribityl)lumazine -> 4-(1-D-Ribitylamino)-5-aminouracil + Riboflavin  (cytosol)
   Genes: WP_010262718.1 or WP_010264055.1 or (WP_010262718.1 and WP_010264055.1)

48. Riboflavin kinase (RBFK), EC 2.7.1.26
   ATP + Riboflavin -> ADP + FMN + H+  (cytosol)
   Genes: WP_010265988.1

49. FMN adenylyltransferase (FMNAT), EC 2.7.7.2
   ATP + FMN + H+ -> FAD + Diphosphate  (cytosol)
   Genes: WP_010265988.1

50. Dihydroneopterin aldolase reversible (DHNPA2r), EC 4.1.2.25
   Dihydroneopterin <-> 6-hydroxymethyl dihydropterin + Glycolaldehyde  (cytosol)
   Genes: WP_010264370.1 or WP_010267670.1

51. 6-hydroxymethyl-dihydropterin pyrophosphokinase (HPPK2), EC 2.7.6.3
   6-hydroxymethyl dihydropterin + ATP -> 6-hydroxymethyl-dihydropterin pyrophosphate + AMP + H+  (cytosol)
   Genes: WP_010265742.1

52. Dihydropteroate synthase (DHPS2), EC 2.5.1.15
   4-Aminobenzoate + 6-hydroxymethyl-dihydropterin pyrophosphate -> Dihydropteroate + Diphosphate  (cytosol)
   Genes: WP_037349481.1

53. Dihydrofolate synthase (DHFS), EC 6.3.2.17
   ATP + Dihydropteroate + L-Glutamate -> ADP + 7,8-Dihydrofolate + H+ + Phosphate  (cytosol)
   Genes: WP_012880673.1 or WP_037349481.1

54. Dihydrofolate reductase (DHFR), EC 1.5.1.3
   7,8-Dihydrofolate + H+ + NADPH <-> NADP+ + 5,6,7,8-Tetrahydrofolate  (cytosol)
   Genes: WP_010262423.1

55. Erythrose 4-phosphate dehydrogenase (E4PD), EC 1.2.1.72
   D-Erythrose 4-phosphate + H2O + NAD+ <-> 4-Phospho-D-erythronate + 2 H+ + NADH  (cytosol)
   Genes: WP_010268966.1

56. Erythronate 4-phosphate (4per) dehydrogenase (PERD), EC 1.1.1.290
   4-Phospho-D-erythronate + NAD+ <-> H+ + NADH + 2-Oxo-3-hydroxy-4-phosphobutanoate  (cytosol)

57. O-Phospho-4-hydroxy-L-threonine:2-oxoglutarate aminotransferase (OHPBAT), EC 2.6.1.52
   L-Glutamate + 2-Oxo-3-hydroxy-4-phosphobutanoate <-> 2-Oxoglutarate + O-Phospho-4-hydroxy-L-threonine  (cytosol)

58. Glutathione oxidoreductase (GTHOr), EC 1.8.1.7
   Oxidized glutathione + H+ + NADPH <-> 2 Reduced glutathione + NADP+  (cytosol)

59. GTP cyclohydrolase I (GTPCI), EC 3.5.4.16
   GTP + H2O -> 2-Amino-4-hydroxy-6-(erythro-1,2,3-trihydroxypropyl)dihydropteridine triphosphate + Formate + H+  (cytosol)
   Genes: WP_012658956.1

60. GTP cyclohydrolase II (25drapp) (GTPCII2), EC 3.5.4.25
   GTP + 3 H2O -> 2,5-Diamino-6-(ribosylamino)-4-(3H)-pyrimidinone 5'-phosphate + Formate + 2 H+ + Diphosphate  (cytosol)
   Genes: WP_011114615.1

61. Diaminohydroxyphosphoribosylaminopryrimidine deaminase (25drapp) (DHPPDA2), EC 3.5.4.26
   2,5-Diamino-6-(ribosylamino)-4-(3H)-pyrimidinone 5'-phosphate + H+ + H2O -> 5-Amino-6-(5'-phosphoribosylamino)uracil + Ammonium  (cytosol)
   Genes: WP_010262304.1

62. 5-amino-6-(5-phosphoribosylamino)uracil reductase (APRAUR), EC 1.1.1.193
   5-Amino-6-(5'-phosphoribosylamino)uracil + H+ + NADPH -> 5-Amino-6-(5'-phosphoribitylamino)uracil + NADP+  (cytosol)
   Genes: WP_010262304.1

63. Pyrimidine phosphatase (PMDPHT), EC 3.1.3.-
   5-Amino-6-(5'-phosphoribitylamino)uracil + H2O -> 4-(1-D-Ribitylamino)-5-aminouracil + Phosphate  (cytosol)

64. Hydroxyethylthiazole kinase (HETZK), EC 2.7.1.50
   4-Methyl-5-(2-hydroxyethyl)-thiazole + ATP -> 4-Methyl-5-(2-phosphoethyl)-thiazole + ADP + H+  (cytosol)

65. Hydroxymethylpyrimidine kinase (ATP) (HMPK1), EC 2.7.1.49
   4-Amino-5-hydroxymethyl-2-methylpyrimidine + ATP -> 4-Amino-2-methyl-5-phosphomethylpyrimidine + ADP + H+  (cytosol)
   Genes: WP_010267211.1

66. Lipoyl(octanoyl) transferase (LIPOCT)
   H+ + Octanoyl-ACP (n-C8:0ACP) -> Acyl carrier protein + Octanoate (protein bound)  (cytosol)
   Genes: WP_010265630.1

67. Lipoate synthase (LIPOS)
   [4Fe-4S] iron-sulfur cluster + 2 S-Adenosyl-L-methionine + H+ + NAD+ + Octanoate (protein bound) -> [2Fe-2S] iron-sulfur cluster + 2 5'-Deoxyadenosine + 2 Fe2+ + Lipoate (protein bound) + 2 L-Methionine + NADH  (cytosol)
   Genes: WP_029209728.1

68. Biotin synthase (BTS5)
   [2Fe-2S] iron-sulfur cluster + S-Adenosyl-L-methionine + Dethiobiotin -> [2Fe-1S] desulfurated iron-sulfur cluster + Biotin + 5'-Deoxyadenosine + H+ + L-Methionine  (cytosol)
   Genes: WP_010265738.1

69. ISC [2Fe-2S] regeneration (I2FE2SR)
   [2Fe-1S] desulfurated iron-sulfur cluster + IscS with bound sulfur + IscU scaffold protein -> 4 H+ + IscS sulfur acceptor protein + IscU with bound [2Fe-2S] cluster  (cytosol)
   Genes: WP_010267658.1 and WP_012658969.1

70. ISC Cysteine desulfuration (ICYSDS)
   L-Cysteine + IscS sulfur acceptor protein -> L-Alanine + IscS with bound sulfur  (cytosol)
   Genes: WP_012658969.1 or WP_012658970.1

71. ISC [2Fe-2S] Synthesis II (I2FE2SS2)
   FADH2 + 2 Fe2+ + 2 IscS with bound sulfur + IscU with bound [2Fe-2S] cluster -> FAD + 6 H+ + 2 IscS sulfur acceptor protein + IscU with two bound [2Fe-2S] clusters  (cytosol)

72. ISC [4Fe-4S] Reduction (I4FE4SR)
   FADH2 + 2 H+ + IscU with two bound [2Fe-2S] clusters -> FAD + IscU with bound [4Fe-4S] cluster  (cytosol)
   Genes: WP_010267658.1

73. ISC [4Fe-4S] Transfer (I4FE4ST)
   4 H+ + IscU with bound [4Fe-4S] cluster -> [4Fe-4S] iron-sulfur cluster + IscU scaffold protein  (cytosol)
   Genes: WP_010267658.1 and WP_012658967.1

74. ISC [2Fe-2S] Transfer (I2FE2ST)
   4 H+ + IscU with bound [2Fe-2S] cluster -> [2Fe-2S] iron-sulfur cluster + IscU scaffold protein  (cytosol)
   Genes: WP_010267658.1 and WP_012658967.1

75. Ferrochelatase (FCLT), EC 4.99.1.1
   Fe2+ + Protoporphyrin -> 2 H+ + Protoheme  (cytosol)
   Genes: WP_010265351.1

76. 3-methyl-2-oxobutanoate hydroxymethyltransferase (MOHMT), EC 2.1.2.11
   3-Methyl-2-oxobutanoate + H2O + 5,10-Methylenetetrahydrofolate -> 2-Dehydropantoate + 5,6,7,8-Tetrahydrofolate  (cytosol)
   Genes: WP_012658825.1

77. 2-dehydropantoate 2-reductase (DPR), EC 1.1.1.169
   2-Dehydropantoate + H+ + NADPH -> NADP+ + (R)-Pantoate  (cytosol)
   Genes: WP_010266547.1

78. NAD diphosphatase (NADDP), EC 3.6.1.9
   H2O + NAD+ -> AMP + 2 H+ + NMN  (cytosol)
   Genes: WP_010269427.1

79. Nicotinamide-nucleotide adenylyltransferase (NMNAT), EC 2.7.7.18
   ATP + H+ + NMN -> NAD+ + Diphosphate  (cytosol)
   Genes: WP_010263987.1

80. NAD kinase (NADK), EC 2.7.1.23
   ATP + NAD+ -> ADP + H+ + NADP+  (cytosol)
   Genes: WP_010262675.1

81. NAD synthase (nh3) (NADS1), EC 6.3.1.5
   ATP + Deamino-NAD+ + Ammonium -> AMP + H+ + NAD+ + Diphosphate  (cytosol)
   Genes: WP_010269744.1

82. Naphthoate synthase (NPHS), EC 4.1.3.36
   O-Succinylbenzoyl-CoA -> CoA + 1,4-Dihydroxy-2-naphthoate  (cytosol)

83. Coproporphyrinogen oxidase (O2 required) (CPPPGO), EC 1.3.3.3
   Coproporphyrinogen III + 2 H+ + O2 -> 2 CO2 + 2 H2O + Protoporphyrinogen IX  (cytosol)
   Genes: WP_010267803.1

84. Protoporphyrinogen oxidase (aerobic) (PPPGO), EC 1.3.3.4
   1.5 O2 + Protoporphyrinogen IX -> 3 H2O + Protoporphyrin  (cytosol)
   Genes: WP_010268511.1

85. Glutamate-1-semialdehyde aminotransferase (G1SAT), EC 5.4.3.8
   L-Glutamate 1-semialdehyde <-> 5-Amino-4-oxopentanoate  (cytosol)

86. Porphobilinogen synthase (PPBNGS), EC 4.2.1.24
   2 5-Amino-4-oxopentanoate -> H+ + 2 H2O + Porphobilinogen  (cytosol)
   Genes: WP_010267396.1

87. Hydroxymethylbilane synthase (HMBS), EC 4.3.1.8
   H2O + 4 Porphobilinogen -> Hydroxymethylbilane + 4 Ammonium  (cytosol)
   Genes: WP_010267733.1

88. Uroporphyrinogen-III synthase (UPP3S), EC 4.2.1.75
   Hydroxymethylbilane -> H2O + Uroporphyrinogen III  (cytosol)

89. Uroporphyrinogen decarboxylase (uroporphyrinogen III) (UPPDC1), EC 4.1.1.37
   4 H+ + Uroporphyrinogen III -> 4 CO2 + Coproporphyrinogen III  (cytosol)
   Genes: WP_010269010.1

90. Glutamyl-tRNA reductase (GLUTRR), EC 1.2.1.70
   L-Glutamyl-tRNA(Glu) + H+ + NADPH -> L-Glutamate 1-semialdehyde + NADP+ + TRNA (Glu)  (cytosol)

91. Glutamyl-tRNA synthetase (GLUTRS), EC 6.1.1.24
   ATP + L-Glutamate + TRNA (Glu) -> AMP + L-Glutamyl-tRNA(Glu) + Diphosphate  (cytosol)
   Genes: WP_029209814.1